A KEGG organism pathway
Organism: Neisseria zoodegmatis (Prokaryotes > Bacteria > Betaproteobacteria > Neisseria)
The steps and any description are KEGG's general ones. This genome's genes are matched to them by orthology.

[Reactions]
Phosphatidylcholine => (9Z,12Z,15Z)-Octadecatrienoic acid. Phosphatidylcholine + H2O <=> 1-Acyl-sn-glycero-3-phosphocholine + (9Z,12Z,15Z)-Octadecatrienoic acid (R07859, EC 3.1.1.4). Catalysed by phospholipase A1/A2: SAMEA4504057_0745.
Phosphatidylcholine => (9Z,12Z,15Z)-Octadecatrienoic acid. Phosphatidylcholine + H2O <=> 2-Acyl-sn-glycero-3-phosphocholine + (9Z,12Z,15Z)-Octadecatrienoic acid (R07860, EC 3.1.1.32). Catalysed by phospholipase A1/A2: SAMEA4504057_0745.

The pathway described above: alpha-Linolenic acid metabolism - Neisseria zoodegmatis
KEGG pathway nzo00592
Class: Metabolism > Lipid metabolism
